# Protein modification > phosphorylation > CMGC protein kinase superfamily > CK-II protein kinase heterodimer

Organism: Spirodela polyrhiza
Source: MapMan bin assignment (PLAZA 5.0)

Protein modification > phosphorylation > CMGC protein kinase superfamily > CK-II protein kinase heterodimer > catalytic subunit alpha (3):
Spipo2G0096500, Spipo3G0105100, Spipo28G0000100

Protein modification > phosphorylation > CMGC protein kinase superfamily > CK-II protein kinase heterodimer > regulatory subunit beta (4):
Spipo11G0015400 Spipo30G0001800 Spipo4G0029000 Spipo5G0053900

Identifier: 18.4.3.9
Parent bin: Protein modification > phosphorylation > CMGC protein kinase superfamily
Child terms with annotated genes: Protein modification > phosphorylation > CMGC protein kinase superfamily > CK-II protein kinase heterodimer > catalytic subunit alpha (3); Protein modification > phosphorylation > CMGC protein kinase superfamily > CK-II protein kinase heterodimer > regulatory subunit beta (4)
